Phosphonate and phosphinate metabolism - Ectopseudomonas hydrolytica
KEGG pathway phf00440
Organism: Ectopseudomonas hydrolytica (Prokaryotes > Bacteria > other Gammaproteobacteria > Ectopseudomonas)
The steps and any description are KEGG's general ones. This genome's genes are matched to them by orthology.
Only part of this genome's gene assignments is listed here.
Class: Metabolism > Metabolism of other amino acids

[Reactions]
  Methylphosphonate => alpha-D-Ribose 1-methylphosphonate 5-triphosphate. ATP + Methylphosphonate <=> alpha-D-Ribose 1-methylphosphonate 5-triphosphate + Adenine (R10185, EC 2.7.8.37). Catalysed by alpha-D-ribose 1-methylphosphonate 5-triphosphate synthase subunit PhnL: phnL (NLY38_08520); alpha-D-ribose 1-methylphosphonate 5-triphosphate synthase subunit PhnH: phnH (NLY38_08500); alpha-D-ribose 1-methylphosphonate 5-triphosphate synthase subunit PhnG: phnG (NLY38_08495).
  alpha-D-Ribose 1,2-cyclic phosphate 5-phosphate => D-Ribose 1,5-bisphosphate. alpha-D-Ribose 1,2-cyclic phosphate 5-phosphate + H2O <=> D-Ribose 1,5-bisphosphate (R10205, EC 3.1.4.55). Catalysed by phosphoribosyl 1,2-cyclic phosphate phosphodiesterase: phnP (NLY38_08535).
